One subsystem of EMBL GEMs Marivita cryptomonadis CL SK44, a genome-scale metabolic model of Marivita cryptomonadis CL SK44: 6 reactions and 6 genes.
The model file names no subsystems; reactions are grouped by the subsystem or pathway that their identifiers have in BiGG, VMH, KEGG or MetaCyc, so a group may be only a fragment of its pathway.

- 3-(4-Hydroxyphenyl)pyruvate + O2 → CO2 + Homogentisate in the cytosol. 4 Hydroxyphenylpyruvateoxygen oxidoreductase (EC 1.13.11.27), encoded by hppD [WP_085628253_1].
- O2 + Homogentisate → H+ + 4 Maleylacetoacetate in the cytosol. Homogentisateoxygen 1 2 oxidoreductase  decyclizing (EC 1.13.11.5), encoded by hmgA [WP_085628617_1].
- 4 Maleylacetoacetate → 4 Fumarylacetoacetate in the cytosol. Maleylacetoacetate isomerase (EC 5.2.1.2), encoded by MCRY_RS17515 [WP_085632245_1] or fzlA [WP_085632337_1].
- H2O + 4 Fumarylacetoacetate → Acetoacetate + Fumarate + H+ in the cytosol. Fumarylacetoacetase (EC 3.7.1.2), encoded by fahA [WP_085628618_1].
- 5-Carboxymethyl-2-hydroxymuconate → 5-Carboxy-2-oxohept-3-enedioate in the cytosol. 5 carboxymethyl 2 hydroxymuconate delta isomerase (EC 5.3.3.10), no gene assigned.
- 2-Hydroxyhepta-2-4-dienedioate ⇌ 2-Oxohept-3-ene-1,7-dioate in the cytosol. 2-hydroxyhepta-2,4-diene-1,7-dioate isomerase, encoded by MCRY_RS15815 [WP_085631628_1].

Genes: hppD, fahA, hmgA, MCRY_RS15815, MCRY_RS17515, fzlA

Subsystem: Tyrosine metabolism